Organism: SAR86 cluster bacterium SAR86E. Proteins placed by automatic annotation (unreviewed entries).

Sub-pathway: L-serine from 3-phospho-D-glycerate
Step 1 of 3: phosphoglycerate dehydrogenase (EC 1.1.1.95); 2-oxoglutarate reductase (EC 1.1.1.399). Genes: pdxB_2 (B273_1410, K6GHM0)
  (2R)-3-phosphoglycerate + NAD(+) = 3-phosphooxypyruvate + NADH + H(+) [RHEA:12641]
  (R)-2-hydroxyglutarate + NAD(+) = 2-oxoglutarate + NADH + H(+) [RHEA:49612]
Step 2 of 3: phosphoserine transaminase (EC 2.6.1.52). Genes: serC (B273_0648, K6H0W3)
  O-phospho-L-serine + 2-oxoglutarate = 3-phosphooxypyruvate + L-glutamate [RHEA:14329]
  4-(phosphooxy)-L-threonine + 2-oxoglutarate = (R)-3-hydroxy-2-oxo-4-phosphooxybutanoate + L-glutamate [RHEA:16573]

Pathway: L-serine biosynthesis (amino-acid biosynthesis) in SAR86 cluster bacterium SAR86E.
